Glutathione biosynthesis in Parasphingopyxis lamellibrachiae

Class: Sulfur metabolism. Proteins placed by automatic annotation (unreviewed entries).

Sub-pathway: glutathione from L-cysteine and L-glutamate
Step 2 of 2: glutathione synthase (EC 6.3.2.3). Genes: gshB (DFR46_0985, A0A3D9FFT0)
  gamma-L-glutamyl-L-cysteine + glycine + ATP = glutathione + ADP + phosphate + H(+) [RHEA:13557]
